DTTP biosynthesis in Candidatus Kinetoplastidibacterium crithidiae TCC036E

Class: Pyrimidine metabolism. Proteins placed by automatic annotation (unreviewed entries).

Member: thymidylate synthase (EC 2.1.1.45). Genes: thyA (CDEE_0316, M1LNX9)
  dUMP + (6R)-5,10-methylene-5,6,7,8-tetrahydrofolate = 7,8-dihydrofolate + dTMP [RHEA:12104]
